NAD de novo biosynthesis IV (anaerobic) in Desmarestia herbacea
Subsystem of 16bestgem Desmarestia herbacea MALE, a genome-scale metabolic model of Desmarestia herbacea. It holds 6 reactions and 7 genes.

- L-aspartate + fumarate -> H+ + 2-iminosuccinate + succinate in the cytosol. L-aspartate : fumarate oxidoreductase (deaminating), encoded by D_herbacea_M_contig542_12575_1.
- 2-iminosuccinate + glycerone phosphate -> quinolinate + 2 H2O + phosphate in the cytosol. quinolinate synthase, encoded by D_herbacea_M_contig25_6686_1.
- 5-phospho-α-D-ribose 1-diphosphate + quinolinate + 2 H+ -> β-nicotinate D-ribonucleotide + diphosphate + CO2 in the cytosol. Nicotinate-nucleotide:pyrophosphate phosphoribosyltransferase, encoded by (D_herbacea_M_contig4_10080_1) or (D_herbacea_M_contig78_14786_1).
- β-nicotinate D-ribonucleotide + ATP + H+ -> nicotinate adenine dinucleotide + diphosphate in the cytosol. nicotinate-nucleotide adenylyltransferase, encoded by (D_herbacea_M_contig82_15181_1) or (D_herbacea_M_contig97_16103_1).
- ATP + nicotinate adenine dinucleotide + L-glutamine + H2O -> H+ + L-glutamate + AMP + diphosphate + NAD+ in the cytosol. Deamido-NAD+:L-glutamine amido-ligase (AMP-forming), encoded by D_herbacea_M_contig290_7879_1.
- ammonium + ATP + nicotinate adenine dinucleotide -> H+ + AMP + diphosphate + NAD+ in the cytosol. NAD+ synthase, encoded by D_herbacea_M_contig290_7879_1.